Target: Rffl
Organism: Mus musculus (translated from human by orthology)
Identifier: Q6ZQM0
Protein name: E3 ubiquitin-protein ligase rififylin

Regulation collected from pathway and interaction resources:
Ar (Androgen receptor) regulates transcription of Rffl [HTRIdb; PMID 20610535]
Foxp3 (Forkhead box protein P3) regulates transcription of Rffl [HTRIdb; PMID 20554955]